A KEGG organism pathway
Organism: Planococcus shixiaomingii (Prokaryotes > Bacteria > Bacilli > Planococcus)
The steps and any description are KEGG's general ones. This genome's genes are matched to them by orthology.
Only part of this genome's gene assignments is listed here.

[Reactions]
* L-Tryptophan => L-Formylkynurenine. L-Tryptophan + Oxygen <=> L-Formylkynurenine (R00678, EC 1.13.11.11). Catalysed by tryptophan 2,3-dioxygenase: kynA (QWY21_16030).
* L-Formylkynurenine => L-Kynurenine. L-Formylkynurenine + H2O <=> Formate + L-Kynurenine (R01959, EC 3.5.1.9). Catalysed by arylformamidase: kynB (QWY21_05820), QWY21_16545.
* 3-Hydroxy-L-kynurenine => 3-Hydroxyanthranilate. 3-Hydroxy-L-kynurenine + H2O <=> 3-Hydroxyanthranilate + L-Alanine (R02668, EC 3.7.1.3). Catalysed by kynureninase: kynU (QWY21_05815).
* 3-Hydroxyanthranilate => Cinnavalininate. 2 3-Hydroxyanthranilate + 4 Oxygen <=> Cinnavalininate + 2 Superoxide + 2 Hydrogen peroxide + 2 H+ (R02670, EC 1.11.1.6). Catalysed by catalase: katA (QWY21_01500), QWY21_01800, QWY21_17045.
* Indole-3-acetaldehyde => Indole-3-acetate. Indole-3-acetaldehyde + NAD+ + H2O <=> Indole-3-acetate + NADH + H+ (R02678, EC 1.2.1.3). Catalysed by aldehyde dehydrogenase (NAD+): QWY21_13620.
* (Indol-3-yl)acetamide => Indole-3-acetate. (Indol-3-yl)acetamide + H2O <=> Indole-3-acetate + Ammonia (R03096, EC 3.5.1.4). Catalysed by amidase: QWY21_03380, QWY21_03395, QWY21_05275, QWY21_14960, QWY21_16845.
* L-Formylkynurenine => Formylanthranilate. L-Formylkynurenine + H2O <=> Formylanthranilate + L-Alanine (R03936, EC 3.7.1.3). Catalysed by kynureninase: kynU.
* Formylanthranilate => Anthranilate. Formylanthranilate + H2O <=> Formate + Anthranilate (R00988, EC 3.5.1.9). Catalysed by arylformamidase: kynB, QWY21_16545.
* L-Kynurenine => Anthranilate. L-Kynurenine + H2O <=> Anthranilate + L-Alanine (R00987, EC 3.7.1.3). Catalysed by kynureninase: kynU.
* 2-Oxoadipate => Glutaryl-CoA. 2-Oxoadipate + CoA + NAD+ <=> Glutaryl-CoA + CO2 + NADH + H+ (R01933, EC 1.2.1.-). Catalysed by dihydrolipoyl dehydrogenase: lpdA (QWY21_08690), lpdA (QWY21_12155), lpdA (QWY21_13350); 2-oxoglutarate dehydrogenase E2 component (dihydrolipoamide succinyltransferase): odhB (QWY21_11435).
* Acetoacetyl-CoA => Acetyl-CoA. 2 Acetyl-CoA <=> CoA + Acetoacetyl-CoA (R00238, EC 2.3.1.9). Catalysed by acetyl-CoA C-acetyltransferase: QWY21_12210, QWY21_15715.
* 5-Hydroxy-N-formylkynurenine => 5-Hydroxykynurenine. 5-Hydroxy-N-formylkynurenine + H2O <=> 5-Hydroxykynurenine + Formate (R04911, EC 3.5.1.9). Catalysed by arylformamidase: kynB, QWY21_16545.
* 5-Hydroxyindoleacetaldehyde => 5-Hydroxyindoleacetate. 5-Hydroxyindoleacetaldehyde + NAD+ + H2O <=> 5-Hydroxyindoleacetate + H+ + NADH (R04903, EC 1.2.1.3). Catalysed by aldehyde dehydrogenase (NAD+): QWY21_13620.

Name of this pathway: Tryptophan metabolism - Planococcus shixiaomingii
KEGG pathway pshx00380
Class: Metabolism > Amino acid metabolism
